Organism: Halalkalibacter hemicellulosilyticusJCM 9152. Proteins placed by automatic annotation (unreviewed entries).

Sub-pathway: 7,8-dihydroneopterin triphosphate from GTP
Step 1 of 1: GTP cyclohydrolase I (EC 3.5.4.16). Genes: folE2 (JCM9152_2219, W4QFE2)
  GTP + H2O = 7,8-dihydroneopterin 3'-triphosphate + formate + H(+) [RHEA:17473]

Pathway: 7,8-dihydroneopterin triphosphate biosynthesis (cofactor biosynthesis) in Halalkalibacter hemicellulosilyticusJCM 9152.
